AGORA2 Lachnospiraceae nov ERR2221111, a genome-scale metabolic model of Lachnospiraceae nov ERR2221111: subsystems with one or two reactions
Reactions are grouped by the subsystem they have in other AGORA2 strains.

- D-arabino-6-Phospho-hex-3-ulose ⇌ D-Fructose 6-phosphate in the cytoplasm. 6-phospho-3-hexuloisomerase (EC 5.3.1.27), encoded by ERR2221111.contigs.RAST.CDS.5037.
Subsystem: Methane metabolism

- L-cysteinylglycine + H2O → L-cysteine + Glycine in the cytoplasm. Alanyl Aminopeptidase (Cys-Gly) (EC 3.4.11.1, 3.4.11.2, 3.4.11.23, 3.4.13.-, 3.4.13.18), encoded by ERR2221111.contigs.RAST.CDS.2561 or ERR2221111.contigs.RAST.CDS.1871 or ERR2221111.contigs.RAST.CDS.3488 or ERR2221111.contigs.RAST.CDS.2311.
- L-cysteinylglycine + L-glutamate → Reduced glutathione + H2O in the cytoplasm. Gamma-glutamyltransferase (EC 2.3.2.2), no gene assigned.
Subsystem: Glutathione metabolism

- Holocarboxylase (biotin covalent bound to Lys residue of apoC) + ATP + Bicarbonate → ADP + Carboxybiotin-carboxyl-carrier protein + H+ + phosphate in the cytoplasm. biotin-carboxyl-carrier-protein:carbon-dioxide ligase (ADP-forming), encoded by ERR2221111.contigs.RAST.CDS.971 and ERR2221111.contigs.RAST.CDS.2351 and ERR2221111.contigs.RAST.CDS.973 and unknown gene.
Subsystem: Biotin metabolism

- 2-Carboxy-2,5-dihydro-5-oxofuran-2-acetate + H+ → 5-Oxo-4,5-dihydrofuran-2-acetate + CO2 in the cytoplasm. 4-carboxymuconolactone decarboxylase (EC 4.1.1.44), encoded by ERR2221111.contigs.RAST.CDS.112 or ERR2221111.contigs.RAST.CDS.49.
Subsystem: Benzoate degradation

- dTTP + D-Glucose 1-phosphate + H+ → dTDP-glucose(2-) + Diphosphate in the cytoplasm. Glucose-1-Phosphate Thymidylyltransferase (EC 2.7.7.24), encoded by ERR2221111.contigs.RAST.CDS.3514.
- dTDP-glucose(2-) → dTDP-4-dehydro-6-deoxy-alpha-D-glucose(2-) + H2O in the cytoplasm. DTDPglucose 4, 6-Dehydratase (EC 4.2.1.46), encoded by ERR2221111.contigs.RAST.CDS.913 or ERR2221111.contigs.RAST.CDS.1750 or ERR2221111.contigs.RAST.CDS.3515.
Subsystem: Nucleotide sugar metabolism

- ATP + L-glutamate + tRNA (Glu) → AMP + L-Glutamyl-tRNA(Glu) + Diphosphate in the cytoplasm. Glutamyl-tRNA synthetase (EC 6.1.1.17), encoded by ERR2221111.contigs.RAST.CDS.1416.
Subsystem: tRNA Charging

- H2O + Isochorismate → 2,3-Dihydro-2,3-dihydroxybenzoate + Pyruvate in the cytoplasm. isochorismatase (EC 3.3.2.1), encoded by ERR2221111.contigs.RAST.CDS.4610.
- Isochorismate → Pyruvate + Salicylic acid, o-Hydroxybenzoic acid in the cytoplasm. Isochorismate pyruvate-lyase (salicylate-forming) (EC 4.1.99.-), encoded by ERR2221111.contigs.RAST.CDS.5703.
Subsystem: Biosynthesis of siderophore group nonribosomal peptides

- Isopentenyl diphosphate ⇌ Dimethylallyl diphosphate in the cytoplasm. Isopentenyl-Diphosphate D-Isomerase (EC 5.3.3.2), encoded by ERR2221111.contigs.RAST.CDS.2633.
Subsystem: Squalene and cholesterol synthesis

- 2-Methylnaphthalene + Fumarate → Naphthyl-2-methyl-succinic acid in the cytoplasm. Spore photoproduct lyase (EC 4.1.99.-), encoded by ERR2221111.contigs.RAST.CDS.5703.
- Naphthyl-2-methyl-succinic acid + Succinyl-CoA ⇌ Naphthyl-2-methyl-succinyl-CoA + Succinate in the cytoplasm. Acetyl-CoA:acetoacetyl-CoA transferase, alpha subunit (EC 2.8.3.8) (EC 2.8.3.-), encoded by ERR2221111.contigs.RAST.CDS.135 and (ERR2221111.contigs.RAST.CDS.135 or ERR2221111.contigs.RAST.CDS.890).
Subsystem: Naphthalene degradation

- H2O + Diphosphate → H+ + 2 phosphate in the cytoplasm. Inorganic Diphosphatase (EC 3.6.1.1), encoded by ERR2221111.contigs.RAST.CDS.1367 or ERR2221111.contigs.RAST.CDS.1569.
Subsystem: Oxidative phosphorylation

- ATP + Lipoate ⇌ lipoyl-AMP(1-) + Diphosphate in the cytoplasm. RE1944 (EC 2.3.1.65), encoded by ERR2221111.contigs.RAST.CDS.5233.
Subsystem: Lipoate metabolism

- ATP + H2O + Selenide → AMP + phosphate + Selenophosphate in the cytoplasm. Selenophosphate Synthase (EC 2.7.9.3), encoded by ERR2221111.contigs.RAST.CDS.726.
Subsystem: Selenoamino acid metabolism

- 2 H+ + 2 superoxide → Hydrogen peroxide + O2 in the cytoplasm. Superoxide Dismutase (EC 1.15.1.1), encoded by ERR2221111.contigs.RAST.CDS.3726.
- Hydrogen peroxide + Reduced thioredoxin → 2 H2O + Oxidized thioredoxin in the cytoplasm. hydrogen peroxide reductase (thioredoxin) (EC 1.11.1.7), encoded by ERR2221111.contigs.RAST.CDS.3567 or ERR2221111.contigs.RAST.CDS.938 or ERR2221111.contigs.RAST.CDS.727.
Subsystem: ROS detoxification

- H2O + Peptide-L-methionine + Oxidized thioredoxin ⇌ Peptide-L-methionine (R)-S-oxide + Reduced thioredoxin in the cytoplasm. Peptide-methionine thioredoxin-disulfide S-oxidoreductase, encoded by ERR2221111.contigs.RAST.CDS.4478.
Subsystem: Others

- H+ + NADPH + Oxidized thioredoxin ⇌ NADP+ + Reduced thioredoxin in the cytoplasm. Thioredoxin reductase (EC 1.8.1.9), encoded by ERR2221111.contigs.RAST.CDS.71 or ERR2221111.contigs.RAST.CDS.937.
Subsystem: Sulfur metabolism